# Arginine biosynthesis - Acidianus ambivalens
KEGG pathway aamb00220
Organism: Acidianus ambivalens (Prokaryotes > Archaea > Thermoproteota > Acidianus)
Projected from a reference pathway through KEGG orthologs, so not all of it need apply to this organism.
Class: Metabolism > Amino acid metabolism

## Ornithine biosynthesis, mediated by LysW, glutamate => ornithine (module M00763, complete in this genome)
1) L-Glutamate => LysW-L-glutamate. L-Glutamate + alpha-Aminoadipate carrier protein LysW + ATP <=> LysW-L-glutamate + ADP + Orthophosphate (R10929, EC 6.3.2.60). Catalysed by glutamate---[amino group carrier protein] ligase: lysX (D1866_00395).
2) LysW-L-glutamate => LysW-L-glutamyl 5-phosphate. LysW-L-glutamate + ATP <=> LysW-L-glutamyl 5-phosphate + ADP (R10930, EC 2.7.2.19). Catalysed by [amino group carrier protein]-L-2-aminoadipate/L-glutamate 6-kinase: D1866_12315.
3) LysW-L-glutamyl 5-phosphate => LysW-L-glutamate 5-semialdehyde. LysW-L-glutamyl 5-phosphate + NADPH + H+ <=> LysW-L-glutamate 5-semialdehyde + NADP+ + Orthophosphate (R10931, EC 1.2.1.106). Catalysed by [amino group carrier protein]-6-phospho-L-2-aminoadipate/5-phospho-L-glutamate reductase: D1866_12310.
4) LysW-L-glutamate 5-semialdehyde => LysW-L-ornithine. LysW-L-glutamate 5-semialdehyde + L-Glutamate <=> LysW-L-ornithine + 2-Oxoglutarate (R10932, EC 2.6.1.-). Catalysed by [amino-group carrier protein]-gamma-(L-lysyl/L-ornithyl)-L-glutamate aminotransferase: D1866_12335.
5) LysW-L-ornithine => L-Ornithine. LysW-L-ornithine + H2O <=> L-Ornithine + alpha-Aminoadipate carrier protein LysW (R10933, EC 3.5.1.132). Catalysed by [amino group carrier protein]-lysine/ornithine hydrolase: D1866_12340.

## Arginine biosynthesis, ornithine => arginine (module M00844, complete in this genome)
1) Carbamoyl phosphate + L-Ornithine => L-Citrulline. Carbamoyl phosphate + L-Ornithine <=> Orthophosphate + L-Citrulline (R01398, EC 2.1.3.3). Catalysed by ornithine carbamoyltransferase: argF (D1866_01760).
2) L-Citrulline + L-Aspartate => N-(L-Arginino)succinate. ATP + L-Citrulline + L-Aspartate <=> AMP + Diphosphate + N-(L-Arginino)succinate (R01954, EC 6.3.4.5). Catalysed by argininosuccinate synthase: D1866_00415.
3) N-(L-Arginino)succinate => L-Arginine + Fumarate. N-(L-Arginino)succinate <=> Fumarate + L-Arginine (R01086, EC 4.3.2.1). Catalysed by argininosuccinate lyase: argH (D1866_00410).

## Ornithine-ammonia cycle (module M00978, partly present)
1) Ammonia => L-Glutamine. ATP + L-Glutamate + Ammonia <=> ADP + Orthophosphate + L-Glutamine (R00253, EC 6.3.1.2). Catalysed by glutamine synthetase: glnA (D1866_01270), D1866_06150, D1866_09705, D1866_09990.
2) L-Glutamine => Carbamoyl phosphate. 2 ATP + L-Glutamine + HCO3- + H2O <=> 2 ADP + Orthophosphate + L-Glutamate + Carbamoyl phosphate (R00575, EC 6.3.5.5). Catalysed by carbamoyl-phosphate synthase large subunit: carB (D1866_00400); carbamoyl-phosphate synthase small subunit: carA (D1866_00405).
3) Carbamoyl phosphate => L-Citrulline. Reaction R01398 (argF), as in step 1 of module M00844.
4) L-Citrulline => N-(L-Arginino)succinate. Reaction R01954 (D1866_00415), as in step 2 of module M00844.
5) N-(L-Arginino)succinate => L-Arginine. Reaction R01086 (argH), as in step 3 of module M00844.
6) L-Arginine => CO2 + Ammonia. Reaction R13308. No gene is listed for this step.

## Further reactions
- L-Glutamate => N-Acetyl-L-glutamate. Acetyl-CoA + L-Glutamate <=> CoA + N-Acetyl-L-glutamate (R00259, EC 2.3.1.1). Catalysed by N-acetylglutamate synthase: D1866_06310.
- L-Glutamate <=> Ammonia. L-Glutamate + NAD+ + H2O <=> 2-Oxoglutarate + Ammonia + NADH + H+ (R00243, EC 1.4.1.3). Catalysed by glutamate dehydrogenase (NAD(P)+): D1866_10160.
- L-Glutamate <=> Ammonia. L-Glutamate + NADP+ + H2O <=> 2-Oxoglutarate + Ammonia + NADPH + H+ (R00248, EC 1.4.1.3). Catalysed by glutamate dehydrogenase (NAD(P)+): D1866_10160.
- L-Arginine <=> L-Citrulline. L-Arginine + H2O <=> L-Citrulline + Ammonia (R00552, EC 3.5.3.6). Catalysed by arginine deiminase: D1866_02320, D1866_09725.
- L-Glutamine => Ammonia. L-Glutamine + H2O <=> L-Glutamate + Ammonia (R00256, EC 3.5.1.2, 6.3.5.5). Catalysed by carbamoyl-phosphate synthase large subunit: carB; carbamoyl-phosphate synthase small subunit: carA; phosphoribosylformylglycinamidine synthase subunit PurQ / glutaminase: purQ (D1866_00455).
- Urea => Ammonia + HCO3-. Urea + 2 H2O <=> HCO3- + 2 Ammonia (R13420, EC 3.5.1.5). Catalysed by urease subunit alpha: ureC (D1866_09655); urease subunit gamma/beta: D1866_09650.
- 2-Oxoglutarate => L-Glutamate. L-Aspartate + 2-Oxoglutarate <=> Oxaloacetate + L-Glutamate (R00355, EC 2.6.1.1). Catalysed by aspartate aminotransferase: D1866_01660.

## Other genes on the map
- D1866_12325: sulfonate ABC transporter [K05826]

## Modules complete in this genome
- Ornithine biosynthesis, mediated by LysW, glutamate => ornithine (M00763)
- Arginine biosynthesis, ornithine => arginine (M00844)
